Organism: Marinobacter nauticus. Proteins placed by automatic annotation (unreviewed entries).

Member: dTDP-4-dehydrorhamnose reductase (EC 1.1.1.133). Genes: BEE62_14985 (A0A1M2V0Y8)
  dTDP-beta-L-rhamnose + NADP(+) = dTDP-4-dehydro-beta-L-rhamnose + NADPH + H(+) [RHEA:21796]
Member: UDP-N-acetylglucosamine--undecaprenyl-phosphate N-acetylglucosaminephosphotransferase (EC 2.7.8.33). Genes: wecA (BEE62_07060, A0A1M2UWY1), wecA (BEE62_07055, A0A1M2UWZ4)
  di-trans,octa-cis-undecaprenyl phosphate + UDP-N-acetyl-alpha-D-glucosamine = N-acetyl-alpha-D-glucosaminyl-di-trans,octa-cis-undecaprenyl diphosphate + UMP [RHEA:28090]

Pathway: LPS O-antigen biosynthesis (bacterial outer membrane biogenesis) in Marinobacter nauticus.
